Organism: Fusarium heterosporum. Proteins placed by automatic annotation (unreviewed entries).

Member: 4-hydroxybenzoate polyprenyltransferase (EC 2.5.1.39). Genes: FHETE_3537 (A0A8H5WRS1)
  an all-trans-polyprenyl diphosphate + 4-hydroxybenzoate = a 4-hydroxy-3-(all-trans-polyprenyl)benzoate + diphosphate [RHEA:44504]

Pathway: terpenoid biosynthesis (secondary metabolite biosynthesis) in Fusarium heterosporum.
